Organism: Achromobacter agilis. Proteins placed by automatic annotation (unreviewed entries).

Member: diguanylate cyclase (EC 2.7.7.65). Genes: dosC_2 (AGI3411_03469, A0A446CK30)
  2 GTP = 3',3'-c-di-GMP + 2 diphosphate [RHEA:24898]

Pathway: 3',5'-cyclic di-GMP biosynthesis (purine metabolism) in Achromobacter agilis.
